AMP biosynthesis via de novo pathway in Aspergillus eucalypticola CBS 122712

Class: Purine metabolism. Proteins placed by automatic annotation (unreviewed entries).

Sub-pathway: AMP from IMP
Step 1 of 2: adenylosuccinate synthase (EC 6.3.4.4). Genes: BO83DRAFT_329614 (A0A317WE02)
  IMP + L-aspartate + GTP = N(6)-(1,2-dicarboxyethyl)-AMP + GDP + phosphate + 2 H(+) [RHEA:15753]
Step 2 of 2: adenylosuccinate lyase (EC 4.3.2.2). Genes: BO83DRAFT_339081 (A0A317VFD9)
  N(6)-(1,2-dicarboxyethyl)-AMP = fumarate + AMP [RHEA:16853]
  (2S)-2-[5-amino-1-(5-phospho-beta-D-ribosyl)imidazole-4-carboxamido]succinate = 5-amino-1-(5-phospho-beta-D-ribosyl)imidazole-4-carboxamide + fumarate [RHEA:23920]
